XMP biosynthesis via salvage pathway in Enterovibrio norvegicus FF-454

Class: Purine metabolism. Proteins placed by automatic annotation (unreviewed entries).

Sub-pathway: XMP from xanthine
Step 1 of 1: xanthine phosphoribosyltransferase (EC 2.4.2.22); hypoxanthine phosphoribosyltransferase (EC 2.4.2.8). Genes: gpt (A1OK_10260, A0A1E5C580)
  XMP + diphosphate = xanthine + 5-phospho-alpha-D-ribose 1-diphosphate [RHEA:10800]
  IMP + diphosphate = hypoxanthine + 5-phospho-alpha-D-ribose 1-diphosphate [RHEA:17973]
  GMP + diphosphate = guanine + 5-phospho-alpha-D-ribose 1-diphosphate [RHEA:25424]
